# Vesicle trafficking > post-Golgi trafficking > vesicle tethering > RAB-GTPase membrane association > RAB-GDI displacement factor (GDF) activities > A-class Rab-GDF protein

Organism: Sorghum bicolor
Source: MapMan bin assignment (PLAZA 5.0)

Genes assigned to this bin (2):
- LOC8058904 (PRA1 family protein A1)
- LOC110430202 (PRA1 family protein A1-like)

Identifier: 22.3.4.4.3.1
Parent bin: Vesicle trafficking > post-Golgi trafficking > vesicle tethering > RAB-GTPase membrane association > RAB-GDI displacement factor (GDF) activities
